Isopentenyl diphosphate biosynthesis via DXP pathway in Nocardioides piscis

Class: Isoprenoid biosynthesis. Proteins placed by automatic annotation (unreviewed entries).

Sub-pathway: isopentenyl diphosphate from 1-deoxy-D-xylulose 5-phosphate
Step 4 of 6: 2-C-methyl-D-erythritol 2,4-cyclodiphosphate synthase (EC 4.6.1.12). Genes: ispF (G7071_07560, A0A6G7YFC1)
  4-CDP-2-C-methyl-D-erythritol 2-phosphate = 2-C-methyl-D-erythritol 2,4-cyclic diphosphate + CMP [RHEA:23864]
Step 5 of 6: (E)-4-hydroxy-3-methylbut-2-enyl-diphosphate synthase (flavodoxin) (EC 1.17.7.3). Genes: ispG (G7071_17425, A0A6G7YJN3)
  (2E)-4-hydroxy-3-methylbut-2-enyl diphosphate + oxidized [flavodoxin] + H2O + 2 H(+) = 2-C-methyl-D-erythritol 2,4-cyclic diphosphate + reduced [flavodoxin] [RHEA:43604]
Step 6 of 6: 4-hydroxy-3-methylbut-2-enyl diphosphate reductase (EC 1.17.7.4). Genes: ispH (G7071_00725, A0A6G7YBN9)
  dimethylallyl diphosphate + 2 oxidized [2Fe-2S]-[ferredoxin] + H2O = (2E)-4-hydroxy-3-methylbut-2-enyl diphosphate + 2 reduced [2Fe-2S]-[ferredoxin] + 2 H(+) [RHEA:24825]
  isopentenyl diphosphate + 2 oxidized [2Fe-2S]-[ferredoxin] + H2O = (2E)-4-hydroxy-3-methylbut-2-enyl diphosphate + 2 reduced [2Fe-2S]-[ferredoxin] + 2 H(+) [RHEA:24488]
